A KEGG organism pathway
Organism: Patiria miniata (bat star) (Eukaryotes > Animals > other Deuterostomes > Echinoderms)
Projected from a reference pathway through KEGG orthologs, so not all of it need apply to this organism.
Only part of this genome's gene assignments is listed here.

Interactions and regulation (reference wiring, genes placed by orthology)
Key: -> activation, -| inhibition, => induced expression, =| repressed expression, --- binding, -+- dissociation, ..> indirect effect, -/- lost interaction, ... state change.
119719476 [MIOS]/119721888 [SEC13] -| nprl3
nprl3 -| 119723422 [RRAGA_B]
atp6v1d group (atp6v1d, atp6v1f, atp6v1h, 119739657 [ATPeV1B], 119722685 [ATPeV1E]) -> lamtor2/lamtor3
lamtor2/lamtor3 -> 119723422 [RRAGA_B]
119723422 [RRAGA_B] -> mtor
mtor --- telo2
mtor -> 119724495 [LPIN]; 119730266 [RPS6KB] (phosphorylation)
mtor -| 119730394 [ULK2] (phosphorylation)
119730266 [RPS6KB] -> rps6 (phosphorylation)
119741954 [SOS] -> 119725333 [KRAS]
119722514 [PIK3R1_2_3] -> Phosphatidylinositol-3,4,5-trisphosphate
119722514 [PIK3R1_2_3] -> mtor (phosphorylation)
Phosphatidylinositol-3,4,5-trisphosphate -> pdpk1
mtor -> 119736920 [RHOA] (phosphorylation)

Genes
atp6v1h (119724496): V-type H+-transporting ATPase subunit H [K02144]
119739657: V-type H+-transporting ATPase subunit B [K02147]
atp6v1d (119745629): V-type H+-transporting ATPase subunit D [K02149]
119722685: V-type H+-transporting ATPase subunit E [K02150]
atp6v1f (119729746): V-type H+-transporting ATPase subunit F [K02151]
119722778: frizzled 1/7 [K02432]
119722514: phosphoinositide-3-kinase regulatory subunit alpha/beta/delta [K02649]
rps6 (119741070): small subunit ribosomal protein S6e [K02991]
119741954: son of sevenless [K03099]
lamtor3 (119742219): ragulator complex protein LAMTOR3 [K04370]
119730216: mitogen-activated protein kinase 1/3 [K04371; EC 2.7.11.24]
119736920: Ras homolog gene family, member A [K04513]
119730266: ribosomal protein S6 kinase beta [K04688; EC 2.7.11.1]
pdpk1 (119734963): 3-phosphoinositide dependent protein kinase-1 [K06276; EC 2.7.11.1]
mtor (119718889): serine/threonine-protein kinase mTOR [K07203; EC 2.7.11.1]
stk11 (119736650): serine/threonine-protein kinase 11 [K07298; EC 2.7.11.1]
119725333: GTPase KRas [K07827]
119730394: serine/threonine-protein kinase ULK2 [K08269; EC 2.7.11.1]
telo2 (119734875): telomere length regulation protein [K11137]
119721888: protein transport protein SEC13 [K14004]
119724495: phosphatidate phosphatase LPIN [K15728; EC 3.1.3.4]
119723422: Ras-related GTP-binding protein A/B [K16185]
lamtor2 (119734879): ragulator complex protein LAMTOR2 [K20398]
nprl3 (119738414): nitrogen permease regulator 3 [K20406]
119719476: SEA/GATOR complex protein SEA4/MIOS [K20407]
119722908: proline-rich protein 5 [K20411]

This pathway is mTOR signaling pathway - Patiria miniata (bat star).
KEGG pathway pmin04150
Class: Environmental Information Processing > Signal transduction
